Prephenate biosynthesis in Shewanella psychrophila

Class: Metabolic intermediate biosynthesis. Proteins placed by automatic annotation (unreviewed entries).

Other members. Genes: Sps_02419 (A0A1S6HPX5)
